A KEGG organism pathway
Organism: Borreliella yangtzensis (Prokaryotes > Bacteria > Spirochaetota > Borreliella)
The steps and any description are KEGG's general ones. This genome's genes are matched to them by orthology.

## Reactions
- 3'-Phosphoadenylyl sulfate => Adenylyl sulfate. 3'-Phosphoadenylyl sulfate + H2O <=> Adenylyl sulfate + Orthophosphate (R00508, EC 3.1.3.7). Catalysed by bifunctional oligoribonuclease and PAP phosphatase NrnA: QIA34_03665.
- Sulfur => Hydrogen sulfide. Hydrogen sulfide + NAD+ <=> Sulfur + NADH + H+ (R10419, EC 1.8.1.18). Catalysed by CoA-dependent NAD(P)H sulfur oxidoreductase: QIA34_04230.
- Sulfur => Hydrogen sulfide. Hydrogen sulfide + NADP+ <=> Sulfur + NADPH + H+ (R10438, EC 1.8.1.18). Catalysed by CoA-dependent NAD(P)H sulfur oxidoreductase: QIA34_04230.

Name of this pathway: Sulfur metabolism - Borreliella yangtzensis
KEGG pathway byn00920
Class: Metabolism > Energy metabolism

Sulfur is an essential element for life and the metabolism of organic sulfur compounds plays an important role in the global sulfur cycle. Sulfur occurs in various oxidation states ranging from +6 in sulfate to -2 in sulfide (H2S). Sulfate reduction can occur in both an energy consuming assimilatory pathway and an energy producing dissimilatory pathway. The assimilatory pathway, which is found in a wide range of organisms, produces reduced sulfur compounds for the biosynthesis of S-containing amino acids and does not lead to direct excretion of sulfide. In the dissimilatory pathway, which is restricted to obligatory anaerobic bacterial and archaeal lineages, sulfate (or sulfur) is the terminal electron acceptor of the respiratory chain producing large quantities of inorganic sulfide. Both pathways start from the activation of sulfate by reaction with ATP to form adenylyl sulfate (APS). In the assimilatory pathway APS is converted to 3'-phosphoadenylyl sulfate (PAPS) and then reduced to sulfite, and sulfite is further reduced to sulfide by the assimilatory sulfite reductase. In the dissimilatory pathway APS is directly reduced to sulfite, and sulfite is further reduced to sulfide by the dissimilatory sulfite reductase. The capacity for oxidation of sulfur is quite widespread among bacteria and archaea, comprising phototrophs and chemolithoautotrophs. The SOX (sulfur-oxidation) system is a well-known sulfur oxidation pathway and is found in both photosynthetic and non-photosynthetic sulfur-oxidizing bacteria. Green sulfur bacteria and purple sulfur bacteria carry out anoxygenic photosynthesis with reduced sulfur compounds such as sulfide and elemental sulfur, as well as thiosulfate (in some species with the SOX system), as the electron donor for photoautotrophic growth. In some chemolithoautotrophic sulfur oxidizers (such as Thiobacillus denitrificans), it has been suggested that dissimilatory sulfur reduction enzymes operate in the reverse direction, forming a sulfur oxidation pathway from sulfite to APS and then to sulfate.

## Modules complete in this genome
- Sulfur reduction, sulfur => sulfide (M00986)
